Cytokinins 9-N-glucoside biosynthesis

Organism: Sesamum indicum
Source: Plant Reactome R-SIN-1119375; GO: cytokinin biosynthetic process (GO:0009691)

Inferred computationally, by protein orthology, from the curated rice pathway; names of forms and residue numbers follow that pathway's proteins.

Parent pathway: Hormone signaling, transport, and metabolism

Steps (the source gives no order):

(1) trans-zeatin+UDP-D-glucose->trans-zeatin-9-N-glucoside+UDP
Reaction: trans-zeatin + UDP-Glc -> trans-zeatin-9-N-glucoside + UDP
Location: cytosol
Where:
  UDP-Glc = UDP-alpha-D-glucose(2-)
  trans-zeatin-9-N-glucoside = 9-(alpha-D-glucosyl)-trans-zeatin

(2) dihydrozeatin+UDP-D-glucose->dihydrozeatin-9-N-glucoside+UDP
Reaction: dihydrozeatin + UDP-Glc -> dihydrozeatin-9-N-glucoside + UDP
Location: cytosol
Where:
  dihydrozeatin-9-N-glucoside = 9-(alpha-D-glucosyl)dihydrozeatin

(3) isopentenyladenine+UDP-D-glucose->isopentenyladenine-9-N-glucoside+UDP
Reaction: isopentenyladenine + UDP-Glc -> isopentenyladenine-9-N-glucoside + UDP
Location: cytosol
Enzyme or catalyst: UDP glucosyltransferase, hexosyltransferase activity (EC 2.4.1)
Where:
  isopentenyladenine = N(6)-dimethylallyladenine
  isopentenyladenine-9-N-glucoside = 9-(alpha-D-glucosyl)-N(6)-isopentenyladenine
  UDP glucosyltransferase = any of Homologues of UDP-glucoronosyl and UDP-glucosyl transferase domain containing protein (LOC_OS07G13770.1), LOC105174237
  Homologues of UDP-glucoronosyl and UDP-glucosyl transferase domain containing protein (LOC_OS07G13770.1) = any of LOC105170856, LOC105167103, SIN_1008676, LOC105167104

(4) benzyladenine+UDP-D-glucose->benzyladenine-9-N-glucoside+UDP
Reaction: benzyladenine + UDP-Glc -> benzyladenine-9-N-glucoside + UDP
Location: cytosol
Where:
  benzyladenine = N-benzyladenine
  benzyladenine-9-N-glucoside = N-benzyl-9-(alpha-D-glucosyl)adenine

(5) kinetin+UDP-D-glucose->kinetin-9-N-glucoside+UDP
Reaction: kinetin + UDP-Glc -> kinetin-9-N-glucoside + UDP
Location: cytosol
Where:
  kinetin-9-N-glucoside = 9-(alpha-D-glucosyl)kinetin

(6) cis-zeatin+UDP-D-glucose->cis-zeatin-9-N-glucoside+UDP
Reaction: cis-zeatin + UDP-Glc -> cis-zeatin-9-N-glucoside + UDP
Location: cytosol
Where:
  cis-zeatin-9-N-glucoside = 9-(alpha-D-glucosyl)-cis-zeatin

Members (5): LOC105167103, LOC105167104, LOC105170856, LOC105174237, SIN_1008676